Protoheme biosynthesis in Aquila chrysaetos chrysaetos

Class: Porphyrin-containing compound metabolism. Proteins placed by automatic annotation (unreviewed entries).

Sub-pathway: protoheme from protoporphyrin-IX
Step 1 of 1: protoporphyrin ferrochelatase (EC 4.98.1.1). Genes: FECH (A0A663EQR2)
  heme b + 2 H(+) = protoporphyrin IX + Fe(2+) [RHEA:22584]
